Pathway: Cytoskeleton in muscle cells - Oreochromis aureus (blue tilapia)
KEGG pathway oau04820
Organism: Oreochromis aureus (blue tilapia) (Eukaryotes > Animals > Fishes > other Teleostei)
The steps and any description are KEGG's general ones. This genome's genes are matched to them by orthology.
Class: Cellular Processes > Cell motility

## Genes
* ampd2b (116309762): AMP deaminase 2 isoform X1 [K01490; EC 3.5.4.6]
* ampd3b (116313977): AMP deaminase 3b isoform X1 [K01490; EC 3.5.4.6]
* ampd3a (116317236): AMP deaminase 3 [K01490; EC 3.5.4.6]
* ampd1 (116317410): AMP deaminase 1 isoform X2 [K01490; EC 3.5.4.6]
* 116333810: AMP deaminase 2-like isoform X1 [K01490; EC 3.5.4.6]
* 116312245: sodium/potassium-transporting ATPase subunit alpha-1 [K01539; EC 7.2.2.13]
* 116312246: sodium/potassium-transporting ATPase subunit alpha-1-like [K01539; EC 7.2.2.13]
* 116312247: sodium/potassium-transporting ATPase subunit alpha-1-like [K01539; EC 7.2.2.13]
* 116312248: sodium/potassium-transporting ATPase subunit alpha-1-like isoform X1 [K01539; EC 7.2.2.13]
* 116312264: sodium/potassium-transporting ATPase subunit alpha-1 [K01539; EC 7.2.2.13]
* atp1a3b (116323746): sodium/potassium-transporting ATPase subunit alpha-3b isoform X1 [K01539; EC 7.2.2.13]
* atp1a3a (116331918): sodium/potassium-transporting ATPase subunit alpha-3a [K01539; EC 7.2.2.13]
* atp1a2a (116332081): sodium/potassium-transporting ATPase subunit alpha-2 [K01539; EC 7.2.2.13]
* atp1b1a (116312988): sodium/potassium-transporting ATPase subunit beta-1a [K01540]
* atp1b4 (116317592): protein ATP1B4 isoform X1 [K01540]
* 116318189: sodium/potassium-transporting ATPase subunit beta-3-like isoform X1 [K01540]
* atp1b3a (116328049): sodium/potassium-transporting ATPase subunit beta-3a [K01540]
* 116329878: sodium/potassium-transporting ATPase subunit beta-2-like isoform X2 [K01540]
* atp1b1b (116329959): sodium/potassium-transporting ATPase subunit beta-1b [K01540]
* atp1b2b (116330291): sodium/potassium-transporting ATPase subunit beta-2b [K01540]
* eno1a (116309712): enolase 1a, (alpha) isoform X1 [K01689; EC 4.2.1.11]
* 116312136: gamma-enolase [K01689; EC 4.2.1.11]
* eno1b (116313662): enolase 1b, (alpha) [K01689; EC 4.2.1.11]
* 116323784: gamma-enolase isoform X1 [K01689; EC 4.2.1.11]
* eno3 (116329654): beta-enolase [K01689; EC 4.2.1.11]
* fmn2b (116320243): formin 2 [K02184]
* 116322207: formin 2 [K02184]
* 116310704: disheveled-associated activator of morphogenesis 1 isoform X1 [K04512]
* daam2 (116315215): disheveled-associated activator of morphogenesis 2 isoform X1 [K04512]
* thbs2a (116314178): thrombospondin-2 isoform X1 [K04659]
* thbs3a (116325605): thrombospondin-3a isoform X1 [K04659]
* 116328451: cartilage oligomeric matrix protein [K04659]
* 116328803: thrombospondin-2-like [K04659]
* thbs4b (116331785): thrombospondin-4-B [K04659]
* thbs4a (116332518): thrombospondin-4a [K04659]
* dcn (116335031): decorin [K04660]
* lama2 (116312764): laminin, alpha 1/2 [K05637]
* lama1 (116328709): laminin, alpha 1/2 [K05637]
* actb2 (116327867): actin, cytoplasmic 2 [K05692]
* 116335297: actin, cytoplasmic 1-like [K05692]
* 116335299: actin, cytoplasmic 1-like [K05692]
* 116335309: actin, cytoplasmic 2 [K05692]
* 116322801: vinculin-like isoform X1 [K05700]
* 116327450: vinculin [K05700]
* fn1b (116311691): fibronectin 1b isoform X2 [K05717]
* fn1a (116312576): fibronectin 1a [K05717]
* itgb1a (116311283): integrin beta-1a isoform X1 [K05719]
* 116331628: integrin beta-1-like [K05719]
* myl1 (116311970): myosin light chain 1 [K05738]
* diaph1 (116335261): protein diaphanous homolog 1 isoform X1 [K05740]
* diaph2 (116317603): protein diaphanous homolog 2 isoform X1 [K05741]
* 116312213: protein diaphanous homolog 3 isoform X2 [K05745]
* 116309993: troponin C, slow skeletal and cardiac muscles [K05865]
* tnnc1a (116331227): troponin C, slow skeletal and cardiac muscles [K05865]
* sptan1 (116315822): spectrin alpha, non-erythrocytic (fodrin) [K06114]
* 116317753: spectrin beta chain, non-erythrocytic 1-like isoform X1 [K06115]
* sptbn4a (116322558): spectrin beta chain, non-erythrocytic 4 [K06115]
* col1a2 (116319458): collagen alpha-2(I) chain [K06236]
* col1a1a (116321934): collagen, type I, alpha 1a [K06236]
* col1a1b (116336325): collagen, type I, alpha 1b isoform X1 [K06236]
* 120443186: collagen alpha-1(I) chain-like [K06236]
* col4a2 (116316069): collagen alpha-2(IV) chain [K06237]
* col4a1 (116316071): collagen alpha-1(IV) chain [K06237]
* col4a3 (116329761): collagen alpha-5(IV) chain [K06237]
* col4a4 (116329789): collagen alpha-4(IV) chain [K06237]
* 116332859: collagen alpha-5(IV) chain-like isoform X1 [K06237]
* 116332862: collagen alpha-4(IV) chain-like isoform X1 [K06237]
* col4a5 (116334321): collagen alpha-5(IV) chain isoform X1 [K06237]
* col4a6 (116334326): collagen alpha-6(IV) chain isoform X1 [K06237]
* 116328041: collagen alpha-6(VI) chain-like [K06238]
* col6a4a (116332185): collagen alpha-6(VI) chain isoform X1 [K06238]
* col6a1 (116332940): collagen alpha-1(VI) chain [K06238]
* col6a2 (116332941): collagen alpha-2(VI) chain isoform X1 [K06238]
* 116335017: collagen alpha-3(VI) chain-like isoform X1 [K06238]
* 116335377: collagen alpha-2(VI) chain-like isoform X1 [K06238]
* 120442505: collagen alpha-6(VI) chain-like isoform X1 [K06238]
* agrn (116317380): agrin [K06254]
* hspg2 (116322036): basement membrane-specific heparan sulfate proteoglycan core protein isoform X1 [K06255]
* dag1 (116317059): dystroglycan 1 [K06265]
* 116324750: dystroglycan 1 [K06265]
* tln2a (116314688): talin-2a isoform X1 [K06271]
* tln1 (116319166): talin-1 [K06271]
* tln2b (116326287): talin-2 isoform X1 [K06271]
* zyx (116323761): zyxin [K06273]
* itga2b (116319385): integrin alpha-IIb isoform X1 [K06476]
* itga1 (116331853): integrin alpha-1 [K06480]
* 116311034: integrin alpha-2 isoform X1 [K06481]
* 116319395: integrin alpha-3-like isoform X2 [K06482]
* itga3b (116320155): integrin alpha-3b [K06482]
* itga4 (116321565): integrin alpha-4 [K06483]
* itga5 (116322008): integrin alpha-5 [K06484]
* 116327016: integrin alpha-5-like [K06484]
* itga6b (116316271): integrin alpha-6b [K06485]
* 116321606: integrin alpha-6-like isoform X1 [K06485]
* itga6a (116322867): integrin alpha-6 isoform X1 [K06485]
* itgav (116312449): LOW QUALITY PROTEIN: integrin alpha-V [K06487]
* 116329797: integrin beta-3 [K06493]
* itgb3a (116330957): integrin beta-3a isoform X1 [K06493]
* itgb4 (116330865): integrin beta-4 isoform X1 [K06525]
* itga7 (116320706): integrin alpha-7 isoform X3 [K06583]
* itga8 (116325398): integrin alpha-8 [K06584]
* itga9 (116314167): integrin alpha-9 [K06585]
* itga10 (116315675): integrin alpha-10 [K06586]
* itga11a (116323966): integrin alpha-11a [K06587]
* itga11b (116327759): integrin alpha-11 [K06587]
* itgb5 (116335399): integrin beta-5 [K06588]
* itgb6 (116311695): integrin beta-6 [K06589]
* itgb8 (116333678): integrin beta-8 isoform X2 [K06591]
* fbn1 (116311646): fibrillin-1 [K06825]
* nid1a (116318544): nidogen (entactin) [K06826]
* nid2a (116321012): nidogen (entactin) [K06826]
* 116328956: nidogen (entactin) [K06826]
* 116320827: desmoglein-2-like [K07597]
* 116312116: desmocollin-2-like isoform X1 [K07601]
* 116312118: desmocollin-3-like isoform X2 [K07601]
* dsc2l (116318728): desmocollin-2 [K07601]
* 120434364: desmocollin-2-like [K07601]
* viml (116333942): vimentin like [K07606]
* 120440239: vimentin-like [K07606]
* desma (116312906): desmin [K07610]
* desmb (116316877): desmin [K07610]
* lmnl3 (116319124): lamin B [K07611]
* lmnb2 (116320808): lamin B [K07611]
* bgnb (116330843): biglycan [K08118]
* col9a2 (116309559): collagen type IX alpha [K08131]
* col9a3 (116310947): collagen type IX alpha [K08131]
* col9a1a (116321497): collagen type IX alpha [K08131]
* col9a1c (116321778): collagen type IX alpha [K08131]
* col9a1b (116322789): collagen type IX alpha [K08131]
* capn3a (116318066): calpain-3 isoform X2 [K08573; EC 3.4.22.54]
* capn3b (116324143): calpain-3b isoform X1 [K08573; EC 3.4.22.54]
* ank2a (116325958): ankyrin-2 [K09255]
* 116328974: ankyrin-2 [K09255]
* 116322194: ankyrin-3 [K09259]
* csrp1b (116317779): cysteine and glycine-rich protein [K09377]
* csrp3 (116321193): cysteine and glycine-rich protein [K09377]
* csrp2 (116323445): cysteine and glycine-rich protein [K09377]
* csrp1a (116330814): cysteine and glycine-rich protein [K09377]
* 116319670: junction plakoglobin-like [K10056]
* 116331025: junction plakoglobin-like [K10056]
* myl2b (116322671): myosin, light chain 2b, regulatory, cardiac, slow [K10351]
* myl2a (116326444): myosin regulatory light chain 2a [K10351]
* 116310838: myosin-10-like isoform X2 [K10352]
* 116310871: myosin-9-like isoform X1 [K10352]
* 116326863: myosin-9-like isoform X1 [K10352]
* 116327140: myosin-10 isoform X1 [K10352]
* myh11a (116331286): myosin-11a isoform X1 [K10352]
* 116317490: F-actin-capping protein subunit alpha-2 [K10364]
* capza1a (116319521): F-actin-capping protein subunit alpha-1a [K10364]
* capza1b (116330841): F-actin-capping protein subunit alpha-1b [K10364]
* capzb (116333827): F-actin-capping protein subunit beta isoform X2 [K10365]
* tmod2 (116311656): tropomodulin [K10370]
* tmod1 (116313304): tropomodulin [K10370]
* tmod4 (116333477): tropomodulin [K10370]
* tnni1d (116309835): troponin I, slow skeletal muscle [K10371]
* tnni1c (116313490): troponin I, slow skeletal muscle [K10371]
* tnni1b (116324234): troponin I, slow skeletal muscle [K10371]
* tnni1a (116330817): troponin I, slow skeletal muscle [K10371]
* 116332679: troponin I, slow skeletal muscle [K10371]
* tnni4b.2 (116332680): troponin I, slow skeletal muscle [K10371]
* 116332697: troponin I, slow skeletal muscle [K10371]
* 116319936: troponin T, slow skeletal muscle [K10372]
* tnnt1 (116324335): troponin T, slow skeletal muscle [K10372]
* 116314689: tropomyosin alpha-1 chain-like isoform X1 [K10373]
* tpm1 (116326177): tropomyosin alpha-1 chain isoform X1 [K10373]
* tpm2 (116319161): tropomyosin 2 [K10374]
* tpm4a (116309224): tropomyosin 4 [K10375]
* 116313402: tropomyosin 4 [K10375]
* 116318690: desmoplakin isoform X1 [K10381]
* pleca (116315285): plectin [K10388]
* plecb (116326766): plectin [K10388]
* trim54 (116326037): tripartite motif-containing protein 54 [K10653]
* 116319357: tripartite motif-containing protein 55 [K10654]
* trim55b (116319760): tripartite motif-containing protein 55 [K10654]
* trim101 (116328022): tripartite motif-containing protein 55 [K10654]
* trim63b (116335015): E3 ubiquitin-protein ligase TRIM63 [K10655; EC 2.3.2.27]
* 116325258: troponin I, fast skeletal muscle-like [K12043]
* tnnt2b (116317777): troponin T, cardiac muscle [K12045]
* tnnt2e (116328707): troponin T, cardiac muscle [K12045]
* tnnt2a (116330804): troponin T, cardiac muscle [K12045]
* tnnt2d (116332627): troponin T, cardiac muscle [K12045]
* tnnt2c (120433982): troponin T, cardiac muscle [K12045]
* actc1a (116311282): actin, alpha cardiac muscle 1a [K12314]
* acta1b (116313239): actin alpha 1, skeletal muscle b [K12314]
* acta1a (116321490): actin alpha 1, skeletal muscle a [K12314]
* 116322369: actin, alpha cardiac muscle [K12314]
* 116326097: actin, alpha cardiac muscle 1 [K12314]
* mybpc1 (116334747): myosin-binding protein C, slow-type [K12557]
* mybpc2b (116319869): myosin-binding protein C, fast-type [K12558]
* mybpc2a (116328659): myosin-binding protein C, fast-type [K12558]
* sgcd (116328542): delta-sarcoglycan [K12563]
* sgcg (116330424): gamma-sarcoglycan [K12564]
* sgca (116336312): alpha-sarcoglycan [K12565]
* sgcb (116331277): beta-sarcoglycan [K12566]
* ttn.1 (116327362): LOW QUALITY PROTEIN: titin [K12567; EC 2.7.11.1]
* ttn.2 (116332027): LOW QUALITY PROTEIN: titin [K12567; EC 2.7.11.1]
* mybpc3 (116327213): myosin-binding protein C, cardiac-type [K12568]
* 116309785: emerin [K12569]
* pkp2 (116309819): plakophilin 2 [K12642]
* myl13 (116316223): myosin light chain 3 [K12749]
* cmlc1 (116331884): myosin light chain 4 [K12750]
* 116311030: myosin regulatory light chain 2, atrial isoform-like [K12754]
* myl7 (116311031): myosin regulatory light chain 2, atrial isoform [K12754]
* myl9b (116326426): myosin regulatory light polypeptide 9b [K12755]
* mylpfa (116328760): myosin light chain, phosphorylatable, fast skeletal muscle a [K12758]
* mylpfb (116335115): myosin light chain, phosphorylatable, fast skeletal muscle b [K12758]
* elna (116313875): elastin [K14211]
* elnb (116317271): elastin b isoform X1 [K14211]
* fhl1a (116317606): four and a half LIM domains protein 1 [K14365]
* 116319701: four and a half LIM domains protein 1 [K14365]
* fhl2a (116316160): four and a half LIM domains protein 2 [K14380]
* sdc2 (116318913): syndecan-2 [K16336]
* 116329950: syndecan-2-like isoform X1 [K16336]
* sdc3 (116311961): syndecan 3 [K16337]
* sdc4 (116317063): syndecan 4 [K16338]
* 116322283: thrombospondin-1-like [K16857]
* thbs1b (116325269): thrombospondin-1 [K16857]
* fbln1 (116310934): fibulin-1 isoform X1 [K17307]
* fbln2 (116313904): fibulin-2 isoform X1 [K17307]
* 116331083: fibulin-2-like isoform X2 [K17307]
* obscnb (116318717): obscurin [K17531; EC 2.7.11.1]
* obscna (116324989): obscurin [K17531; EC 2.7.11.1]
* 116312679: myosin-6-like isoform X1 [K17751]
* 116313227: myosin-7 [K17751]
* neb (116314799): nebulin [K18267]
* 116310752: nesprin-1-like [K19326]
* syne1b (116318104): nesprin-1 [K19326]
* 120433203: nesprin-1-like [K19326]
* 116311661: nesprin-2-like [K19346]
* 116312592: SUN domain-containing protein 1 [K19347]
* sun1b (116313069): SUN domain-containing protein 1 isoform X1 [K19347]
* 116315421: SUN domain-containing protein 2-like isoform X1 [K19347]
* lbr (116314226): delta(14)-sterol reductase LBR [K19532; EC 1.3.1.70]
* col11a2 (116310874): collagen alpha-2(XI) chain [K19721]
* 116313386: collagen alpha-1(XI) chain-like [K19721]
* si:ch211-196i2.1 (116319594): collagen alpha-1(I) chain [K19721]
* col5a3a (116323223): collagen, type V, alpha 3a [K19721]
* 116323514: collagen alpha-1(XI) chain [K19721]
* col27a1b (116325738): collagen alpha-1(XXVII) chain B isoform X1 [K19721]
* 116327538: collagen alpha-2(V) chain-like isoform X2 [K19721]
* col27a1a (116331861): collagen alpha-1(XXVII) chain A isoform X1 [K19721]
* col5a1 (116331869): collagen alpha-1(XI) chain isoform X2 [K19721]
* col5a2a (116334050): collagen, type V, alpha 2a [K19721]
* col11a1a (116335773): collagen, type XI, alpha 1a [K19721]
* col24a1 (116336354): collagen alpha-1(XXIV) chain isoform X2 [K19721]
* pdlim5b (116322421): PDZ and LIM domain protein 5/6/7 [K19867]
* pdlim7 (116324532): PDZ and LIM domain protein 5/6/7 [K19867]
* ldb3b (116328844): PDZ and LIM domain protein 5/6/7 [K19867]
* 116330688: PDZ and LIM domain protein 5/6/7 [K19867]
* pdlim5a (116336443): PDZ and LIM domain protein 5/6/7 [K19867]
* 116328142: myotilin [K19875]
* 116330956: telethonin [K19879]
* zmp:0000000930 (120442767): uncharacterized protein zmp:0000000930 [K19879]
* actn3b (116314336): alpha-actinin-3b isoform X1 [K21073]
* actn2b (116322243): alpha-actinin-2b isoform X1 [K21073]
* ankrd1a (116331541): ankyrin repeat domain-containing protein 1 [K21433]
* 116335134: ankyrin repeat domain-containing protein 2 [K21434]
* syne3 (116330758): nesprin-3 isoform X1 [K21761]
* mypn (116318799): myopalladin [K22028]
* lmod2b (116309801): leiomodin [K22030]
* lmod3 (116310897): leiomodin [K22030]
* lmod1b (116320750): leiomodin [K22030]
* sspn (116334591): sarcospan [K22194]
* fbn3 (116325017): fibrillin-2b [K23342]
* pdlim4 (116309356): PDZ and LIM domain protein 1/2/3/4 [K23353]
* pdlim2 (116310241): PDZ and LIM domain protein 1/2/3/4 [K23353]
* 116312387: PDZ and LIM domain protein 1/2/3/4 [K23353]
* pdlim1 (116318782): PDZ and LIM domain protein 1/2/3/4 [K23353]
* sptbn2 (116336180): spectrin beta, non-erythrocytic 2 [K23932]
* fmnl1a (116312488): formic-like protein [K23957]
* fmnl2a (116322909): formic-like protein [K23957]
* fmnl3 (116325830): formic-like protein [K23957]
* 116334518: formic-like protein [K23957]
* 120441498: formic-like protein [K23957]
* inf2 (116322299): inverted formin-2 [K23958]
* 116324105: inverted formin-2 [K23958]
* snta1 (116320742): alpha-syntrophin [K24063]
* sntb2 (116312854): beta-syntrophin [K24064]
* sntb1 (116329809): beta-syntrophin [K24064]
* 116333158: synaptopodin-2 [K24066]
* 116317148: four and a half LIM domains protein 3 [K24414]
* fhl3a (116320951): four and a half LIM domains protein 3 [K24414]
* 116329850: nebulin-related-anchoring protein [K24421]
* mybphb (116317783): myosin-binding protein H [K24494]
* mybpha (116330793): myosin-binding protein H [K24494]
* myom2a (116315583): myomesin [K24495]
* myom1b (116315978): myomesin [K24495]
* myom1a (116316912): myomesin [K24495]
* myom3 (116320919): myomesin [K24495]
* myom2b (116333686): myomesin [K24495]
* 116321060: nebulette [K25865]
* nebl (116321061): nebulette [K25865]
* dtna (116318712): dystrobrevin alpha [K26998]
* sgce (116319461): epsilon-sarcoglycan [K27061]
* xirp2a (116321014): xin actin-binding repeat-containing protein [K27381]
* xirp2b (116322901): xin actin-binding repeat-containing protein [K27381]
* xirp1 (116332956): xin actin-binding repeat-containing protein [K27381]
* ckma (116319240): creatine kinase, muscle a [K27382; EC 2.7.3.2]
* ckmb (116320370): creatine kinase, muscle b [K27382; EC 2.7.3.2]
* zgc:172076 (116326584): zgc:172076 isoform X2 [K27382; EC 2.7.3.2]
* 116333804: transmembrane protein 43 [K27488]
